Tricarboxylic acid cycle in Ferrimonas lipolytica

Class: Carbohydrate metabolism. Proteins placed by automatic annotation (unreviewed entries).

Sub-pathway: isocitrate from oxaloacetate
Step 1 of 2: citrate synthase (unknown stereospecificity) (EC 2.3.3.16); citrate (Si)-synthase (EC 2.3.3.1). Genes: HER31_03315 (A0A6H1UAB4)
  oxaloacetate + acetyl-CoA + H2O = citrate + CoA + H(+) [RHEA:16845]
Step 1 of 2: citrate synthase (unknown stereospecificity) (EC 2.3.3.16); citrate (Si)-synthase (EC 2.3.3.1); 2-methylcitrate synthase (EC 2.3.3.5). Genes: prpC (HER31_14940, A0A6H1UHJ9)
  oxaloacetate + acetyl-CoA + H2O = citrate + CoA + H(+) [RHEA:16845]
  propanoyl-CoA + oxaloacetate + H2O = (2S,3S)-2-methylcitrate + CoA + H(+) [RHEA:23780]
Step 2 of 2: aconitate hydratase (EC 4.2.1.3); 2-methylisocitrate dehydratase (EC 4.2.1.99). Genes: acnB (HER31_17640, A0A6H1UHK2)
  citrate = D-threo-isocitrate [RHEA:10336]
  (2S,3R)-3-hydroxybutane-1,2,3-tricarboxylate = 2-methyl-cis-aconitate + H2O [RHEA:17941]

Sub-pathway: succinate from succinyl-CoA (ligase route)
Step 1 of 1: succinate--CoA ligase (ADP-forming) (EC 6.2.1.5); succinate--CoA ligase (GDP-forming) (EC 6.2.1.4). Genes: sucD (HER31_03355, A0A6H1UAB8), sucC (HER31_03350, A0A6H1UAE3)
  succinate + ATP + CoA = succinyl-CoA + ADP + phosphate [RHEA:17661]
  GTP + succinate + CoA = succinyl-CoA + GDP + phosphate [RHEA:22120]

Sub-pathway: fumarate from succinate (eukaryal route)
Step 1 of 1: succinate dehydrogenase (EC 1.3.5.1). Genes: sdhA (HER31_03330, A0A6H1UBN6)
  a quinone + succinate = fumarate + a quinol [RHEA:40523]

Not placed at a step:
Other members. Genes: sdhD (HER31_03325, A0A6H1UBH6)
